# Lysine degradation - Microbacterium sediminis
KEGG pathway msed00310
Organism: Microbacterium sediminis (Prokaryotes > Bacteria > Actinomycetota > Microbacterium)
Projected from a reference pathway through KEGG orthologs, so not all of it need apply to this organism.
Class: Metabolism > Amino acid metabolism

Reactions:
* 5-Aminopentanoate <=> 5-Oxopentanoate. 5-Aminopentanoate + 2-Oxoglutarate <=> 5-Oxopentanoate + L-Glutamate (R02274, EC 2.6.1.48). Catalysed by 4-aminobutyrate aminotransferase / (S)-3-amino-2-methylpropionate transaminase / 5-aminovalerate transaminase: gabT (E3O41_10680).
* 5-Oxopentanoate <=> Glutarate. 5-Oxopentanoate + NAD+ + H2O <=> Glutarate + NADH + H+ (R02401, EC 1.2.1.20). Catalysed by succinate-semialdehyde dehydrogenase / glutarate-semialdehyde dehydrogenase: E3O41_10670, E3O41_10675.
* Glutaryl-CoA => Crotonoyl-CoA. Glutaryl-CoA + Electron-transferring flavoprotein <=> Crotonoyl-CoA + Reduced electron-transferring flavoprotein + CO2 (R02488, EC 1.3.8.6). Catalysed by glutaryl-CoA dehydrogenase: E3O41_02740, E3O41_12875.
* Acetoacetyl-CoA => Acetyl-CoA. 2 Acetyl-CoA <=> CoA + Acetoacetyl-CoA (R00238, EC 2.3.1.9). Catalysed by acetyl-CoA C-acetyltransferase: E3O41_08600.
* Enzyme N6-(dihydrolipoyl)lysine => Enzyme N6-(lipoyl)lysine. Enzyme N6-(dihydrolipoyl)lysine + NAD+ <=> Enzyme N6-(lipoyl)lysine + NADH + H+ (R07618, EC 1.8.1.4). Catalysed by dihydrolipoyl dehydrogenase: lpdA (E3O41_05125), lpdA (E3O41_08480).
